A KEGG organism pathway
Organism: Actinomyces marmotae (Prokaryotes > Bacteria > Actinomycetota > Actinomyces)
Derived from the reference map by orthology, which does not show that the pathway is active here.

Reaction sequence 1:
1) L-Glutamate => N-Acetyl-L-glutamate. Acetyl-CoA + L-Glutamate <=> CoA + N-Acetyl-L-glutamate (R00259, EC 2.3.1.1). Catalysed by amino-acid N-acetyltransferase: HPC72_08170; glutamate N-acetyltransferase / amino-acid N-acetyltransferase: argJ (HPC72_06215).
2) N-Acetyl-L-glutamate => N-Acetyl-L-glutamate 5-phosphate. ATP + N-Acetyl-L-glutamate <=> ADP + N-Acetyl-L-glutamate 5-phosphate (R02649, EC 2.7.2.8). Catalysed by acetylglutamate kinase: argB (HPC72_06210).
3) N-Acetyl-L-glutamate 5-phosphate => N-Acetyl-L-glutamate 5-semialdehyde. N-Acetyl-L-glutamate 5-semialdehyde + Orthophosphate + NADP+ <=> N-Acetyl-L-glutamate 5-phosphate + NADPH + H+ (R03443, EC 1.2.1.38). Catalysed by N-acetyl-gamma-glutamyl-phosphate reductase: HPC72_06220.
4) N-Acetyl-L-glutamate 5-semialdehyde => N-Acetylornithine. N-Acetylornithine + 2-Oxoglutarate <=> N-Acetyl-L-glutamate 5-semialdehyde + L-Glutamate (R02283, EC 2.6.1.11). Catalysed by acetylornithine/N-succinyldiaminopimelate aminotransferase: HPC72_06205.
5) N-Acetylornithine <=> L-Ornithine. N-Acetylornithine + L-Glutamate <=> L-Ornithine + N-Acetyl-L-glutamate (R02282, EC 2.3.1.35). Catalysed by glutamate N-acetyltransferase / amino-acid N-acetyltransferase: argJ.

Reaction sequence 2:
1) Carbamoyl phosphate + L-Ornithine => L-Citrulline. Carbamoyl phosphate + L-Ornithine <=> Orthophosphate + L-Citrulline (R01398, EC 2.1.3.3). Catalysed by ornithine carbamoyltransferase: argF (HPC72_00885).
2) L-Citrulline + L-Aspartate => N-(L-Arginino)succinate. ATP + L-Citrulline + L-Aspartate <=> AMP + Diphosphate + N-(L-Arginino)succinate (R01954, EC 6.3.4.5). Catalysed by argininosuccinate synthase: HPC72_06195.
3) N-(L-Arginino)succinate => L-Arginine + Fumarate. N-(L-Arginino)succinate <=> Fumarate + L-Arginine (R01086, EC 4.3.2.1). Catalysed by argininosuccinate lyase: argH (HPC72_06185).

Reaction sequence 3 (genes listed for only part of it):
1) Ammonia => L-Glutamine. ATP + L-Glutamate + Ammonia <=> ADP + Orthophosphate + L-Glutamine (R00253, EC 6.3.1.2). Catalysed by glutamine synthetase: glnA (HPC72_05775), glnA (HPC72_05805).
2) L-Glutamine => Carbamoyl phosphate. 2 ATP + L-Glutamine + HCO3- + H2O <=> 2 ADP + Orthophosphate + L-Glutamate + Carbamoyl phosphate (R00575, EC 6.3.5.5). Catalysed by carbamoyl-phosphate synthase large subunit: carB (HPC72_05400); carbamoyl-phosphate synthase small subunit: carA (HPC72_05405).
3) Carbamoyl phosphate => L-Citrulline. Reaction R01398 (argF), as in step 1 of reaction sequence 2.
4) L-Citrulline => N-(L-Arginino)succinate. Reaction R01954 (HPC72_06195), as in step 2 of reaction sequence 2.
5) N-(L-Arginino)succinate => L-Arginine. Reaction R01086 (argH), as in step 3 of reaction sequence 2.
6) L-Arginine => CO2 + Ammonia. Reaction R13308. No gene is listed for this step.

Further reactions:
  L-Glutamate <=> Ammonia. L-Glutamate + NAD+ + H2O <=> 2-Oxoglutarate + Ammonia + NADH + H+ (R00243, EC 1.4.1.3). Catalysed by glutamate dehydrogenase (NAD(P)+): HPC72_08320.
  Ammonia <=> Carbamoyl phosphate. ATP + Ammonia + HCO3- <=> ADP + Carbamoyl phosphate + H2O (R00150, EC 2.7.2.2). Catalysed by carbamate kinase: arcC (HPC72_09895), HPC72_00880.
  L-Glutamate <=> Ammonia. L-Glutamate + NADP+ + H2O <=> 2-Oxoglutarate + Ammonia + NADPH + H+ (R00248, EC 1.4.1.3, 1.4.1.4). Catalysed by glutamate dehydrogenase (NAD(P)+): HPC72_08320; glutamate dehydrogenase (NADP+): gdhA (HPC72_01280).
  L-Arginine <=> L-Citrulline. L-Arginine + H2O <=> L-Citrulline + Ammonia (R00552, EC 3.5.3.6). Catalysed by arginine deiminase: HPC72_00890, HPC72_01585.
  L-Glutamine => Ammonia. L-Glutamine + H2O <=> L-Glutamate + Ammonia (R00256, EC 3.5.1.2, 6.3.5.5). Catalysed by carbamoyl-phosphate synthase large subunit: carB; carbamoyl-phosphate synthase small subunit: carA; phosphoribosylformylglycinamidine synthase subunit PurQ / glutaminase: purQ (HPC72_01255).
  2-Oxoglutarate => L-Glutamate. L-Aspartate + 2-Oxoglutarate <=> Oxaloacetate + L-Glutamate (R00355, EC 2.6.1.1). Catalysed by aspartate aminotransferase: HPC72_08035.

Compounds on the reference map, across all species:
CO2; Ammonia; L-Glutamate; 2-Oxoglutarate; L-Aspartate; L-Arginine; L-Glutamine; L-Ornithine; Urea; Fumarate; Carbamoyl phosphate; L-Citrulline; N-Acetylornithine; N-Acetyl-L-glutamate; Urea-1-carboxylate; N-Acetyl-L-glutamate 5-semialdehyde; N-(L-Arginino)succinate; N-Acetyl-L-glutamate 5-phosphate; N-Acetyl-L-citrulline; LysW-L-glutamate; LysW-L-glutamyl 5-phosphate; LysW-L-glutamate 5-semialdehyde; LysW-L-ornithine

The pathway described above: Arginine biosynthesis - Actinomyces marmotae
KEGG pathway amam00220
Class: Metabolism > Amino acid metabolism

Modules complete in this genome:
  Ornithine biosynthesis, glutamate => ornithine (M00028)
  Arginine biosynthesis, ornithine => arginine (M00844)

Related pathways:
  Citrate cycle (TCA cycle); Pyrimidine metabolism; Alanine, aspartate and glutamate metabolism; Arginine and proline metabolism; D-Amino acid metabolism; Nitrogen metabolism
